phaeogem Schizocladia ischiensis: glycogen degradation II
Organism: Schizocladia ischiensis
5 reactions and 19 genes.

1. ATP:D-glucose 6-phosphotransferase (GLUCOKIN-RXN)
   D-glucopyranose + ATP => D-glucopyranose 6-phosphate + ADP + H+  (cytosol)
   Genes: (S_ischiensis_contig96_21101_1) or (S_ischiensis_contig55_15441_1) or (S_ischiensis_contig11_2108_1) or (S_ischiensis_contig1_636_1)

2. alpha-D-Glucose 1-phosphate 1,6-phosphomutase (PHOSPHOGLUCMUT-RXN)
   α-D-glucopyranose 1-phosphate <=> D-glucopyranose 6-phosphate  (cytosol)
   Genes: (S_ischiensis_contig29_8877_1) or (S_ischiensis_contig2_5822_1) or (S_ischiensis_contig31_10011_1) or (S_ischiensis_contig31_10062_1) or (S_ischiensis_contig8_19716_1 and S_ischiensis_contig8_19717_1 and S_ischiensis_contig8_19718_1) or (S_ischiensis_contig8_19716_1) or (S_ischiensis_contig29_8878_1) or (S_ischiensis_contig8_19717_1) or (S_ischiensis_contig64_17280_1) or (S_ischiensis_contig8_19718_1)

3. glycogen phosphorylase (GLYCOPHOSPHORYL-RXN)
   a glycogen + phosphate => an α-limit dextrin + α-D-glucopyranose 1-phosphate  (cytosol)
   Genes: (S_ischiensis_contig61_16937_1) or (S_ischiensis_contig61_16936_1 and S_ischiensis_contig68_17679_1) or (S_ischiensis_contig43_12931_1)

4. RXN-19947
   an α-limit dextrin => a debranched α-limit dextrin  (cytosol)
   Genes: (S_ischiensis_contig9_20383_1) or (S_ischiensis_contig69_17838_1)

5. maltodextrin phosphorylase (RXN-9025)
   a debranched α-limit dextrin + phosphate => α-D-glucopyranose 1-phosphate  (cytosol)
   Genes: (S_ischiensis_contig61_16937_1) or (S_ischiensis_contig61_16936_1 and S_ischiensis_contig68_17679_1) or (S_ischiensis_contig43_12931_1)